Organism: Massilia glaciei. Proteins placed by automatic annotation (unreviewed entries).

Sub-pathway: spermidine from putrescine
Step 1 of 1: spermidine synthase (EC 2.5.1.16). Genes: speE (C7C56_023475, A0A2U2HEN0)
  S-adenosyl 3-(methylsulfanyl)propylamine + putrescine = S-methyl-5'-thioadenosine + spermidine + H(+) [RHEA:12721]

Pathway: spermidine biosynthesis (amine and polyamine biosynthesis) in Massilia glaciei.
